# Protein modification > acetylation > NatB-type N-terminal acetylase complex > NAA20 catalytic component

Organism: Ostreococcus lucimarinus
Source: MapMan bin assignment (Mercator4 X4, Ensembl Plants 39)

Genes assigned to this bin (1):
- OSTLU_37367 (hypothetical protein)

Identifier: 18.6.2.1
Parent bin: Protein modification > acetylation > NatB-type N-terminal acetylase complex
